A KEGG organism pathway
Organism: Candidatus Uabimicrobium amorphum (Prokaryotes > Bacteria > Planctomycetota > Uabimicrobium)
The steps and any description are KEGG's general ones. This genome's genes are matched to them by orthology.

Reactions:
Homogentisate => 4-Maleylacetoacetate. Homogentisate + Oxygen <=> 4-Maleylacetoacetate (R02519, EC 1.13.11.5). Catalysed by homogentisate 1,2-dioxygenase: UABAM_00254.
4-Maleylacetoacetate <=> 4-Fumarylacetoacetate (R03181, EC 5.2.1.2). Catalysed by maleylacetoacetate isomerase: UABAM_04247.
4-Fumarylacetoacetate => Fumarate + Acetoacetate. Acetoacetate + Fumarate <=> 4-Fumarylacetoacetate + H2O (R01364, EC 3.7.1.2). Catalysed by fumarylacetoacetase: UABAM_02643.
Lactoyl-CoA => (S)-Lactate. Lactoyl-CoA + Acetate <=> (S)-Lactate + Acetyl-CoA (R05508, EC 2.8.3.1). Catalysed by propionate CoA-transferase: UABAM_05895, UABAM_00737.
Acrylamide => Acrylic acid. Acrylic acid + Ammonia <=> Acrylamide + H2O (R05551, EC 3.5.1.4). Catalysed by amidase: UABAM_04921, UABAM_05352, UABAM_06493, UABAM_02999.
Phenylacetaldehyde => Phenylacetic acid. Phenylacetaldehyde + NAD+ + H2O <=> Phenylacetic acid + NADH + H+ (R02536, EC 1.2.1.39). Catalysed by phenylacetaldehyde dehydrogenase: UABAM_05977, UABAM_03531.
2-Phenylacetamide => Phenylacetic acid. 2-Phenylacetamide + H2O <=> Phenylacetic acid + Ammonia (R02540, EC 3.5.1.4). Catalysed by amidase: UABAM_04921, UABAM_05352, UABAM_06493, UABAM_02999.

Name of this pathway: Styrene degradation - Candidatus Uabimicrobium amorphum
KEGG pathway uam00643
Class: Metabolism > Xenobiotics biodegradation and metabolism
